Tryptophan metabolism - Intestinimonas butyriciproducens
KEGG pathway ibu00380
Organism: Intestinimonas butyriciproducens (Prokaryotes > Bacteria > Clostridia > Intestinimonas)
Genes are placed on KEGG's reference pathway by orthology. The organism may not use every step.
Class: Metabolism > Amino acid metabolism

Reactions:
  3-Hydroxyanthranilate => Cinnavalininate. 2 3-Hydroxyanthranilate + 4 Oxygen <=> Cinnavalininate + 2 Superoxide + 2 Hydrogen peroxide + 2 H+ (R02670, EC 1.11.1.6). Catalysed by catalase: IB211_01792c.
  Indole-3-acetaldehyde => Indole-3-acetate. Indole-3-acetaldehyde + NAD+ + H2O <=> Indole-3-acetate + NADH + H+ (R02678, EC 1.2.1.3). Catalysed by aldehyde dehydrogenase (NAD+): IB211_02884, IB211_02280.
  2-Oxoadipate => Glutaryl-CoA. 2-Oxoadipate + CoA + NAD+ <=> Glutaryl-CoA + CO2 + NADH + H+ (R01933, EC 1.2.1.-). Catalysed by dihydrolipoyl dehydrogenase: IB211_01148.
  Acetoacetyl-CoA => Acetyl-CoA. 2 Acetyl-CoA <=> CoA + Acetoacetyl-CoA (R00238, EC 2.3.1.9). Catalysed by acetyl-CoA C-acetyltransferase: IB211_03338, IB211_00295, IB211_00601c.
  5-Hydroxyindoleacetaldehyde => 5-Hydroxyindoleacetate. 5-Hydroxyindoleacetaldehyde + NAD+ + H2O <=> 5-Hydroxyindoleacetate + H+ + NADH (R04903, EC 1.2.1.3). Catalysed by aldehyde dehydrogenase (NAD+): IB211_02884, IB211_02280.
